thioredoxin pathway

Organism: Cucumis melo
Source: MuskmelonCyc enzyme list, placed on PMN pathways by enzyme name (computationally predicted pathway/genome database)

Identifier: THIOREDOX-PWY
Pathway class: Reductant Biosynthesis
Evidence in the reference record: experimental

Summary (from the reference record of this pathway):
General background: Thioredoxins are ubiquitous small proteins, i.e. thiol:disulfide oxidoreductases, which contain a reactive disulfide bridge. Therefore reduced thioredoxins have the ability to regulate a vast number of physiological functions by reducing disulfide bridges on target proteins. The so oxidized thiredoxins are then reduced back by thioredoxin reductases; the cyclic process referred to as thioredoxin system [PMID 15012197]. Thioredoxins are found in different cellular components such as cytosol (TRXh), mitochondria and chloroplasts (TRXm, f, x and y). Those thioredoxins are reduced by different electron donor systems; the chloroplastic thioredoxins using ferredoxin and the cytosolic/mitochondrial thioredoxins NADPH as electron source [PMID 15642341]. About the pathway: Two genes (NTRA, NTRB) encoding cytosolic and mitochondrial isoforms of thioredoxin disulfide reductase have been identified and partially characterized in Arabidopsis thaliana [PMID 8308900]. Using knock-out mutants of Arabidopsis the two genes have been shown to both express two splice variants each, encoding for cytosolic and mitochondrial isoforms. The results indicate that NTRA codes mainly for the cytosolic isoform and NTRB represents the major mitochondrial form [PMID 8308900] [PMID 15642341]. Recently a third isoform NTRC has been identified in rice which counterpart in Arabidopsis thaliana appears to be involved in plant protection against oxidative stress [PMID 15292215].

Steps:
1. an oxidized thioredoxin + NADPH + H+ => a reduced thioredoxin + NADP+ (EC 1.8.1.9; THIOREDOXIN-REDUCT-NADPH-RXN)
   enzyme: thioredoxin reductase, encoded by MELO3C014909.2, MELO3C013707.2, MELO3C007117.2, MELO3C007287.2, MELO3C007879.2, MELO3C007984.2, MELO3C023105.2, MELO3C021562.2, MELO3C012679.2, MELO3C016053.2, MELO3C016055.2, MELO3C016056.2, MELO3C019326.2, MELO3C017410.2, MELO3C017411.2, MELO3C008169.2, MELO3C021350.2, MELO3C021351.2, MELO3C022339.2, MELO3C022405.2, MELO3C002276.2, MELO3C008750.2, MELO3C006620.2, MELO3C006621.2
   follows step 2
2. a reduced thioredoxin + an oxidized electron carrier => an oxidized thioredoxin + a reduced two electron carrier (THIOREDOXIN-RXN)
   no enzyme is linked to this step in the database

Genes (24): MELO3C014909.2, MELO3C013707.2, MELO3C007117.2, MELO3C007287.2, MELO3C007879.2, MELO3C007984.2, MELO3C023105.2, MELO3C021562.2, MELO3C012679.2, MELO3C016053.2, MELO3C016055.2, MELO3C016056.2, MELO3C019326.2, MELO3C017410.2, MELO3C017411.2, MELO3C008169.2, MELO3C021350.2, MELO3C021351.2, MELO3C022339.2, MELO3C022405.2, MELO3C002276.2, MELO3C008750.2, MELO3C006620.2, MELO3C006621.2
